Organism: Lentinula edodes. Proteins placed by automatic annotation (unreviewed entries).

Sub-pathway: D-ribose 5-phosphate from beta-D-ribopyranose
Step 2 of 2: ribokinase (EC 2.7.1.15). Genes: LENED_005900 (A0A1Q3EA78)
  D-ribose + ATP = D-ribose 5-phosphate + ADP + H(+) [RHEA:13697]

Pathway: D-ribose degradation (carbohydrate metabolism) in Lentinula edodes.
